Organism: Pseudomonas putida KT2440. Proteins placed by automatic annotation (unreviewed entries).

Member: dTDP-4-dehydrorhamnose reductase (EC 1.1.1.133). Genes: rfbD (PP_1784, Q88LZ2), PP_0500 (Q88QJ2)
  dTDP-beta-L-rhamnose + NADP(+) = dTDP-4-dehydro-beta-L-rhamnose + NADPH + H(+) [RHEA:21796]

Pathway: LPS O-antigen biosynthesis (bacterial outer membrane biogenesis) in Pseudomonas putida KT2440.
